A KEGG organism pathway
Organism: Halorhabdus utahensis (Prokaryotes > Archaea > Methanobacteriota > Halorhabdus)
Projected from a reference pathway through KEGG orthologs, so not all of it need apply to this organism.
Only part of this genome's gene assignments is listed here.

Reactions
* Taurine => 5-L-Glutamyl-taurine. (5-L-Glutamyl)-peptide + Taurine <=> Peptide + 5-L-Glutamyl-taurine (R01687, EC 2.3.2.2). Catalysed by gamma-glutamyltranspeptidase / glutathione hydrolase: Huta_1894.
* L-Alanine <=> Pyruvate. L-Alanine + NAD+ + H2O <=> Pyruvate + Ammonia + NADH + H+ (R00396, EC 1.4.1.1). Catalysed by alanine dehydrogenase: Huta_1639.

The pathway described above: Taurine and hypotaurine metabolism - Halorhabdus utahensis
KEGG pathway hut00430
Class: Metabolism > Metabolism of other amino acids
